# Mannose type O-glycan biosynthesis - Corynebacterium callunae
KEGG pathway ccn00515
Organism: Corynebacterium callunae (Prokaryotes > Bacteria > Actinomycetota > Corynebacterium)
Genes are placed on KEGG's reference pathway by orthology. The organism may not use every step.
Class: Metabolism > Glycan biosynthesis and metabolism

[Reactions]
Dolichyl phosphate D-mannose + [Protein]-L-serine => (Man)1 (Ser/Thr)1. Dolichyl phosphate D-mannose + [Protein]-L-serine <=> Dolichyl phosphate + G13027 (R07620, EC 2.4.1.109). Catalysed by dolichyl-phosphate-mannose-protein mannosyltransferase: H924_04250.
